LPS lipid A biosynthesis in Photorhabdus temperata J3

Class: Bacterial outer membrane biogenesis. Proteins placed by automatic annotation (unreviewed entries).

Member: glucosamine-1-phosphate N-acetyltransferase (EC 2.3.1.157); UDP-N-acetylglucosamine diphosphorylase (EC 2.7.7.23). Genes: glmU (O185_12875, U7R239)
  alpha-D-glucosamine 1-phosphate + acetyl-CoA = N-acetyl-alpha-D-glucosamine 1-phosphate + CoA + H(+) [RHEA:13725]
  N-acetyl-alpha-D-glucosamine 1-phosphate + UTP + H(+) = UDP-N-acetyl-alpha-D-glucosamine + diphosphate [RHEA:13509]
